IMP biosynthesis via de novo pathway in Anaeromyxobacter diazotrophicus

Class: Purine metabolism. Proteins placed by automatic annotation (unreviewed entries).

Sub-pathway: IMP from 5-formamido-1-(5-phospho-D-ribosyl)imidazole-4-carboxamide
Step 1 of 1: IMP cyclohydrolase (EC 3.5.4.10); phosphoribosylaminoimidazolecarboxamide formyltransferase (EC 2.1.2.3). Genes: purH (AMYX_11000, A0A7I9VJJ2)
  IMP + H2O = 5-formamido-1-(5-phospho-D-ribosyl)imidazole-4-carboxamide [RHEA:18445]
  (6R)-10-formyltetrahydrofolate + 5-amino-1-(5-phospho-beta-D-ribosyl)imidazole-4-carboxamide = 5-formamido-1-(5-phospho-D-ribosyl)imidazole-4-carboxamide + (6S)-5,6,7,8-tetrahydrofolate [RHEA:22192]

Sub-pathway: N(1)-(5-phospho-D-ribosyl)glycinamide from 5-phospho-alpha-D-ribose 1-diphosphate
Step 1 of 2: amidophosphoribosyltransferase (EC 2.4.2.14). Genes: purF (AMYX_22960, A0A7I9VMC1)
  5-phospho-beta-D-ribosylamine + L-glutamate + diphosphate = 5-phospho-alpha-D-ribose 1-diphosphate + L-glutamine + H2O [RHEA:14905]
Step 2 of 2: phosphoribosylamine--glycine ligase (EC 6.3.4.13). Genes: purD (AMYX_11010, A0A7I9VJP1)
  5-phospho-beta-D-ribosylamine + glycine + ATP = N(1)-(5-phospho-beta-D-ribosyl)glycinamide + ADP + phosphate + H(+) [RHEA:17453]

Sub-pathway: N(2)-formyl-N(1)-(5-phospho-D-ribosyl)glycinamide from N(1)-(5-phospho-D-ribosyl)glycinamide (10-formyl THF route)
Step 1 of 1: phosphoribosylglycinamide formyltransferase 1 (EC 2.1.2.2). Genes: purN (AMYX_27690, A0A7I9VP77)
  N(1)-(5-phospho-beta-D-ribosyl)glycinamide + (6R)-10-formyltetrahydrofolate = N(2)-formyl-N(1)-(5-phospho-beta-D-ribosyl)glycinamide + (6S)-5,6,7,8-tetrahydrofolate + H(+) [RHEA:15053]

Sub-pathway: 5-amino-1-(5-phospho-D-ribosyl)imidazole from N(2)-formyl-N(1)-(5-phospho-D-ribosyl)glycinamide
Step 1 of 2: phosphoribosylformylglycinamidine synthase (EC 6.3.5.3). Genes: purS (AMYX_14360, A0A7I9VK01), purL (AMYX_23020, A0A7I9VMD9)
  N(2)-formyl-N(1)-(5-phospho-beta-D-ribosyl)glycinamide + L-glutamine + ATP + H2O = 2-formamido-N(1)-(5-O-phospho-beta-D-ribosyl)acetamidine + L-glutamate + ADP + phosphate + H(+) [RHEA:17129]
Step 1 of 2: phosphoribosylformylglycinamidine synthase (EC 6.3.5.3); glutaminase (EC 3.5.1.2). Genes: purQ (AMYX_14350, A0A7I9VJW3)
  N(2)-formyl-N(1)-(5-phospho-beta-D-ribosyl)glycinamide + L-glutamine + ATP + H2O = 2-formamido-N(1)-(5-O-phospho-beta-D-ribosyl)acetamidine + L-glutamate + ADP + phosphate + H(+) [RHEA:17129]
  L-glutamine + H2O = L-glutamate + NH4(+) [RHEA:15889]
Step 2 of 2: phosphoribosylformylglycinamidine cyclo-ligase (EC 6.3.3.1). Genes: purM (AMYX_27700, A0A7I9VPG3)
  2-formamido-N(1)-(5-O-phospho-beta-D-ribosyl)acetamidine + ATP = 5-amino-1-(5-phospho-beta-D-ribosyl)imidazole + ADP + phosphate + H(+) [RHEA:23032]

Sub-pathway: 5-amino-1-(5-phospho-D-ribosyl)imidazole-4-carboxylate from 5-amino-1-(5-phospho-D-ribosyl)imidazole (N5-CAIR route)
Step 2 of 2: 5-(carboxyamino)imidazole ribonucleotide mutase (EC 5.4.99.18). Genes: purE-1 (AMYX_11020, A0A7I9VIX3)
  5-carboxyamino-1-(5-phospho-D-ribosyl)imidazole + H(+) = 5-amino-1-(5-phospho-D-ribosyl)imidazole-4-carboxylate [RHEA:13193]

Sub-pathway: 5-amino-1-(5-phospho-D-ribosyl)imidazole-4-carboxamide from 5-amino-1-(5-phospho-D-ribosyl)imidazole-4-carboxylate
Step 1 of 2: phosphoribosylaminoimidazolesuccinocarboxamide synthase (EC 6.3.2.6). Genes: purC (AMYX_41850, A0A7I9VSM4)
  5-amino-1-(5-phospho-D-ribosyl)imidazole-4-carboxylate + L-aspartate + ATP = (2S)-2-[5-amino-1-(5-phospho-beta-D-ribosyl)imidazole-4-carboxamido]succinate + ADP + phosphate + 2 H(+) [RHEA:22628]
Step 2 of 2: adenylosuccinate lyase (EC 4.3.2.2). Genes: purB (AMYX_41860, A0A7I9VSQ4)
  N(6)-(1,2-dicarboxyethyl)-AMP = fumarate + AMP [RHEA:16853]
  (2S)-2-[5-amino-1-(5-phospho-beta-D-ribosyl)imidazole-4-carboxamido]succinate = 5-amino-1-(5-phospho-beta-D-ribosyl)imidazole-4-carboxamide + fumarate [RHEA:23920]

Sub-pathway: formate from 10-formyl-5,6,7,8-tetrahydrofolate
Step 1 of 1: formyltetrahydrofolate deformylase (EC 3.5.1.10). Genes: purU (AMYX_29690, A0A7I9VPR3)
  (6R)-10-formyltetrahydrofolate + H2O = (6S)-5,6,7,8-tetrahydrofolate + formate + H(+) [RHEA:19833]
